Reactions with no subsystem in Paenibacillus harenae DSM 16969
Subsystem of EMBL GEMs Paenibacillus harenae DSM 16969, a genome-scale metabolic model of Paenibacillus harenae DSM 16969. It holds 19 reactions and 16 genes.

reaction | equation | compartment | EC | gene rule | PMID
3 hydroxyacyl CoA dehydratase  3 hydroxydodecanoyl CoA | (S)-3-Hydroxydodecanoyl-CoA <=> H2O + Trans Dodec 2 enoyl CoA | cytosol | - | WP_028612321.1 | -
NAD(P)H-flavin oxidoreductase | Reduced FMN + NADP+ => FMN + H+ + NADPH | cytosol | 1.5.1.39 | WP_028609265.1 | -
Glutathione peroxidase | Oxidized glutathione + 2 H2O <=> 2 Reduced glutathione + Hydrogen peroxide | extracellular space | - | WP_028612809.1 | -
3 hydroxyacyl CoA dehydrogenase  acetoacetyl CoA | Acetoacetyl-CoA + H+ + NADH <=> NAD+ + S 3 Hydroxybutyryl CoA | cytosol | - | WP_028610799.1 or WP_051251398.1 | -
3 hydroxyacyl CoA dehydratase  3 hydroxybutanoyl CoA | S 3 Hydroxybutyryl CoA <=> Crotonoyl-CoA + H2O | cytosol | - | WP_028612321.1 | -
IMP cyclohydrolase | 5-Formamido-1-(5-phospho-D-ribosyl)imidazole-4-carboxamide => H2O + IMP | cytosol | 3.5.4.10 | WP_028612382.1 | -
Acetohydroxy acid isomeroreductase | (S)-2-Acetolactate + H+ + NADPH => (R)-2,3-Dihydroxy-3-methylbutanoate + NADP+ | cytosol | 1.1.1.86 | WP_028612082.1 | -
Methylmalonate semialdehyde dehydrogenase | CoA + NAD+ + 2R 2 Methyl 3 oxopropanoate => CO2 + NADH + Propanoyl-CoA | cytosol | - | WP_029192834.1 | -
Phosphoglycerate kinase | 3-Phospho-D-glyceroyl phosphate + ADP <=> 3-Phospho-D-glycerate + ATP | cytosol | - | WP_028609184.1 | -
Phosphoglycerate mutase | 3-Phospho-D-glycerate <=> D-Glycerate 2-phosphate | cytosol | 5.4.2.12 | WP_028609186.1 or WP_028610547.1 | -
SCYSSL | 2 Reduced glutathione + S-Sulfo-L-cysteine <=> L-Cysteine + Oxidized glutathione + H+ + Sulfite | cytosol | - | - | -
Cysteine lyase (nadph) | L-Cysteine + H+ + NADPH => L-Alanine + Hydrogen sulfide + NADP+ | cytosol | - | WP_028608682.1 | -
Biomass reaction | 0.000215957 10-Formyltetrahydrofolate + 0.497466 L-Alanine + 0.000215957 S-Adenosyl-L-methionine + 0.286451 L-Arginine + 0.233442 L-Asparagine + 0.233442 L-Aspartate + 52.4155 ATP + 0.00504062 Calcium + 0.00504062 Chloride + 0.000557809 CoA + 9.68419e-05 Co2+ + 0.129292 CTP + 0.000686609 Cu2+ + 0.0886878 L-Cysteine + 0.0253397 DATP + 0.0261638 DCTP + 0.0261638 DGTP + 0.0253397 DTTP + 0.000215957 FAD + 0.00650293 Fe2+ + 0.00756142 Fe3+ + 0.254849 L-Glutamine + 0.254849 L-Glutamate + 0.59329 Glycine + 0.208303 GTP + 47.0666 H2O + 0.0917461 L-Histidine + 0.281354 L-Isoleucine + 0.189029 Potassium + 0.436303 L-Leucine + 0.332324 L-Lysine + 0.148832 L-Methionine + 0.00840103 Magnesium + 0.000215957 5,10-Methylenetetrahydrofolate + 0.000669178 Mn2+ + 9.68419e-05 Menaquinol 8 + 0.00177318 NAD+ + 0.000432883 NADP+ + 0.179414 L-Phenylalanine + 0.214074 L-Proline + 0.000215957 Pyridoxal 5'-phosphate + 0.000215957 Riboflavin + 0.208977 L-Serine + 0.004201 Sulfate + 0.000215957 5,6,7,8-Tetrahydrofolate + 0.000215957 Thiamine diphosphate + 0.245675 L-Threonine + 0.0550478 L-Tryptophan + 0.133541 L-Tyrosine + 0.0968419 Undecaprenyl-diphospho-N-acetylmuramoyl-(N-acetylglucosamine)-L-ala-D-glu-meso-2,6-diaminopimeloyl-D-ala-D-ala + 0.139553 UTP + 0.409798 L-Valine + 0.000330231 Zinc => 52.2462 ADP + 52.2462 H+ + 52.242 Phosphate + 0.749462 Diphosphate | cytosol | - | - | -
O succinylhomoserine lyase  L cysteine | L-Cysteine + O-Succinyl-L-homoserine => H+ + Succinate + L Cystathionine | cytosol | - | WP_029192155.1 | -
Cystathionine g lyase | H2O + L Cystathionine => 2-Oxobutanoate + L-Cysteine + Ammonium | cytosol | - | WP_029192155.1 | -
Cystathionine b lyase | H2O + L Cystathionine => L-Homocysteine + Ammonium + Pyruvate | cytosol | - | WP_029192154.1 | -
Cysteine transaminase irreversible | L-Glutamate + Mercaptopyruvate => 2-Oxoglutarate + L-Cysteine | cytosol | 2.6.1.3 | - | -
LL-diaminopimelate aminotransferase | LL-2,6-Diaminoheptanedioate + 2-Oxoglutarate => L-Glutamate + H+ + H2O + 2,3,4,5-Tetrahydrodipicolinate | cytosol | 2.6.1.83 | WP_028611202.1 | -
Succinyldiaminopimelate transaminase | L-Glutamate + N-Succinyl-2-L-amino-6-oxoheptanedioate => 2-Oxoglutarate + N-Succinyl-LL-2,6-diaminoheptanedioate | cytosol | 2.6.1.17 | WP_028612025.1 | -

Genes: WP_028608682.1, WP_029192155.1, WP_029192154.1, WP_028611202.1, WP_028612321.1, WP_028609265.1, WP_028612809.1, WP_028610799.1, WP_051251398.1, WP_028612382.1, WP_028612082.1, WP_029192834.1, WP_028609184.1, WP_028609186.1, WP_028610547.1, WP_028612025.1